A KEGG organism pathway
Organism: Phaenicophaeus curvirostris (chestnut-breasted malkoha) (Eukaryotes > Animals > Birds > other Neoaves)
Derived from the reference map by orthology, which does not show that the pathway is active here.
Only part of this genome's gene assignments is listed here.

[Reactions]
(1R,2S)-Naphthalene 1,2-oxide => (1R)-Hydroxy-(2R)-glutathionyl-1,2-dihydronaphthalene. (1R,2S)-Naphthalene 1,2-oxide + Glutathione <=> (1R)-Hydroxy-(2R)-glutathionyl-1,2-dihydronaphthalene (R07002, EC 2.5.1.18). Catalysed by prostaglandin-H2 D-isomerase / glutathione transferase: HPGDS (138719977); glutathione S-transferase kappa 1: GSTK1 (138724998).
(1S,2R)-Naphthalene 1,2-oxide => (1R)-Glutathionyl-(2R)-hydroxy-1,2-dihydronaphthalene. (1S,2R)-Naphthalene 1,2-oxide + Glutathione <=> (1R)-Glutathionyl-(2R)-hydroxy-1,2-dihydronaphthalene (R07003, EC 2.5.1.18). Catalysed by prostaglandin-H2 D-isomerase / glutathione transferase: HPGDS; glutathione S-transferase kappa 1: GSTK1.
(1S,2R)-Naphthalene 1,2-oxide => (1S)-Hydroxy-(2S)-glutathionyl-1,2-dihydronaphthalene. (1S,2R)-Naphthalene 1,2-oxide + Glutathione <=> (1S)-Hydroxy-(2S)-glutathionyl-1,2-dihydronaphthalene (R07004, EC 2.5.1.18). Catalysed by prostaglandin-H2 D-isomerase / glutathione transferase: HPGDS; glutathione S-transferase kappa 1: GSTK1.
1-Nitronaphthalene-7,8-oxide => 1-Nitro-7-hydroxy-8-glutathionyl-7,8-dihydronaphthalene. 1-Nitronaphthalene-7,8-oxide + Glutathione <=> 1-Nitro-7-hydroxy-8-glutathionyl-7,8-dihydronaphthalene (R07023, EC 2.5.1.18). Catalysed by prostaglandin-H2 D-isomerase / glutathione transferase: HPGDS; glutathione S-transferase kappa 1: GSTK1.
1-Nitronaphthalene-7,8-oxide => 1-Nitro-7-glutathionyl-8-hydroxy-7,8-dihydronaphthalene. 1-Nitronaphthalene-7,8-oxide + Glutathione <=> 1-Nitro-7-glutathionyl-8-hydroxy-7,8-dihydronaphthalene (R07024, EC 2.5.1.18). Catalysed by prostaglandin-H2 D-isomerase / glutathione transferase: HPGDS; glutathione S-transferase kappa 1: GSTK1.
1-Nitronaphthalene-5,6-oxide => 1-Nitro-5-hydroxy-6-glutathionyl-5,6-dihydronaphthalene. 1-Nitronaphthalene-5,6-oxide + Glutathione <=> 1-Nitro-5-hydroxy-6-glutathionyl-5,6-dihydronaphthalene (R07025, EC 2.5.1.18). Catalysed by prostaglandin-H2 D-isomerase / glutathione transferase: HPGDS; glutathione S-transferase kappa 1: GSTK1.
1-Nitronaphthalene-5,6-oxide => 1-Nitro-5-glutathionyl-6-hydroxy-5,6-dihydronaphthalene. 1-Nitronaphthalene-5,6-oxide + Glutathione <=> 1-Nitro-5-glutathionyl-6-hydroxy-5,6-dihydronaphthalene (R07026, EC 2.5.1.18). Catalysed by prostaglandin-H2 D-isomerase / glutathione transferase: HPGDS; glutathione S-transferase kappa 1: GSTK1.
Bromobenzene-3,4-oxide => 3,4-Dihydro-3-hydroxy-4-S-glutathionyl bromobenzene. Bromobenzene-3,4-oxide + Glutathione <=> 3,4-Dihydro-3-hydroxy-4-S-glutathionyl bromobenzene (R07069, EC 2.5.1.18). Catalysed by prostaglandin-H2 D-isomerase / glutathione transferase: HPGDS; glutathione S-transferase kappa 1: GSTK1.
Bromobenzene-2,3-oxide => 2,3-Dihydro-2-S-glutathionyl-3-hydroxy bromobenzene. Bromobenzene-2,3-oxide + Glutathione <=> 2,3-Dihydro-2-S-glutathionyl-3-hydroxy bromobenzene (R07070, EC 2.5.1.18). Catalysed by prostaglandin-H2 D-isomerase / glutathione transferase: HPGDS; glutathione S-transferase kappa 1: GSTK1.
Benzo[a]pyrene => Benzo[a]pyrene-4,5-oxide + Benzo[a]pyrene-9,10-oxide + Benzo[a]pyrene-7,8-oxide. Benzo[a]pyrene + NADPH + Oxygen + H+ <=> Benzo[a]pyrene-9,10-oxide + NADP+ + H2O (R07079, EC 1.14.14.1). Catalysed by cytochrome P450 family 1 subfamily B1: CYP1B1 (138717495).
Benzo[a]pyrene-7,8-dihydrodiol => 7,8-Dihydro-7-hydroxy-8-S-glutathionyl-benzo[a]pyrene. Benzo[a]pyrene-7,8-dihydrodiol + Glutathione <=> 7,8-Dihydro-7-hydroxy-8-S-glutathionyl-benzo[a]pyrene + H2O (R07084, EC 2.5.1.18). Catalysed by prostaglandin-H2 D-isomerase / glutathione transferase: HPGDS; glutathione S-transferase kappa 1: GSTK1.
Benzo[a]pyrene-7,8-dihydrodiol => Benzo[a]pyrene-7,8-dihydrodiol-9,10-oxide. Benzo[a]pyrene-7,8-dihydrodiol + NADPH + Oxygen + H+ <=> Benzo[a]pyrene-7,8-dihydrodiol-9,10-oxide + NADP+ + H2O (R07085, EC 1.14.14.1). Catalysed by cytochrome P450 family 1 subfamily B1: CYP1B1.
9-Hydroxybenzo[a]pyrene => 9-Hydroxybenzo[a]pyrene-4,5-oxide. 9-Hydroxybenzo[a]pyrene + NADPH + Oxygen + H+ <=> 9-Hydroxybenzo[a]pyrene-4,5-oxide + NADP+ + H2O (R07087, EC 1.14.14.1). Catalysed by cytochrome P450 family 1 subfamily B1: CYP1B1.
Benzo[a]pyrene-4,5-oxide => 4,5-Dihydro-4-hydroxy-5-S-glutathionyl-benzo[a]pyrene. Benzo[a]pyrene-4,5-oxide + Glutathione <=> 4,5-Dihydro-4-hydroxy-5-S-glutathionyl-benzo[a]pyrene (R07083, EC 2.5.1.18). Catalysed by prostaglandin-H2 D-isomerase / glutathione transferase: HPGDS; glutathione S-transferase kappa 1: GSTK1.
Benzo[a]pyrene => Benzo[a]pyrene-4,5-oxide + Benzo[a]pyrene-9,10-oxide + Benzo[a]pyrene-7,8-oxide. Benzo[a]pyrene + NADPH + Oxygen + H+ <=> Benzo[a]pyrene-7,8-oxide + NADP+ + H2O (R07080, EC 1.14.14.1). Catalysed by cytochrome P450 family 1 subfamily B1: CYP1B1.
Benzo[a]pyrene => Benzo[a]pyrene-4,5-oxide + Benzo[a]pyrene-9,10-oxide + Benzo[a]pyrene-7,8-oxide. Benzo[a]pyrene + NADPH + Oxygen + H+ <=> Benzo[a]pyrene-4,5-oxide + NADP+ + H2O (R07081, EC 1.14.14.1). Catalysed by cytochrome P450 family 1 subfamily B1: CYP1B1.
2,2-Dichloroacetaldehyde => S-(2,2-Dichloro-1-hydroxy)ethyl glutathione. 2,2-Dichloroacetaldehyde + Glutathione <=> S-(2,2-Dichloro-1-hydroxy)ethyl glutathione (R07091, EC 2.5.1.18). Catalysed by prostaglandin-H2 D-isomerase / glutathione transferase: HPGDS; glutathione S-transferase kappa 1: GSTK1.
1,1-Dichloroethylene epoxide => 2-(S-Glutathionyl)acetyl chloride. 1,1-Dichloroethylene epoxide + Glutathione <=> 2-(S-Glutathionyl)acetyl chloride + Hydrochloric acid (R07092, EC 2.5.1.18). Catalysed by prostaglandin-H2 D-isomerase / glutathione transferase: HPGDS; glutathione S-transferase kappa 1: GSTK1.
2-(S-Glutathionyl)acetyl chloride => 2-(S-Glutathionyl)acetyl glutathione. 2-(S-Glutathionyl)acetyl chloride + Glutathione <=> 2-(S-Glutathionyl)acetyl glutathione + Hydrochloric acid (R07094, EC 2.5.1.18). Catalysed by prostaglandin-H2 D-isomerase / glutathione transferase: HPGDS; glutathione S-transferase kappa 1: GSTK1.
Chloroacetyl chloride => S-(2-Chloroacetyl)glutathione. Chloroacetyl chloride + Glutathione <=> S-(2-Chloroacetyl)glutathione + Hydrochloric acid (R07093, EC 2.5.1.18). Catalysed by prostaglandin-H2 D-isomerase / glutathione transferase: HPGDS; glutathione S-transferase kappa 1: GSTK1.
Chloral hydrate => Trichloroacetate. Chloral hydrate + NAD+ <=> Trichloroacetate + NADH + H+ (R07104, EC 1.2.1.5). Catalysed by aldehyde dehydrogenase (NAD(P)+): 138720858.
Chloral hydrate => Trichloroethanol. Chloral hydrate + NADH + H+ <=> Trichloroethanol + NAD+ + H2O (R07105, EC 1.1.1.1). Catalysed by S-(hydroxymethyl)glutathione dehydrogenase / alcohol dehydrogenase: 138719961.
Trichloroethene => S-(1,2-Dichlorovinyl)glutathione. Trichloroethene + Glutathione <=> S-(1,2-Dichlorovinyl)glutathione + Hydrochloric acid (R07100, EC 2.5.1.18). Catalysed by prostaglandin-H2 D-isomerase / glutathione transferase: HPGDS; glutathione S-transferase kappa 1: GSTK1.
2-Bromoacetaldehyde => S-(Formylmethyl)glutathione. 2-Bromoacetaldehyde + Glutathione <=> S-(Formylmethyl)glutathione + Hydrobromic acid (R07116, EC 2.5.1.18). Catalysed by prostaglandin-H2 D-isomerase / glutathione transferase: HPGDS; glutathione S-transferase kappa 1: GSTK1.
1,2-Dibromoethane => Glutathione episulfonium ion. 1,2-Dibromoethane + Glutathione + H+ <=> Glutathione episulfonium ion + 2 Hydrobromic acid (R07113, EC 2.5.1.18). Catalysed by prostaglandin-H2 D-isomerase / glutathione transferase: HPGDS; glutathione S-transferase kappa 1: GSTK1.
Aflatoxin B1-exo-8,9-epoxide => Aflatoxin B1exo-8,9-epoxide-GSH. Aflatoxin B1-exo-8,9-epoxide + Glutathione <=> Aflatoxin B1exo-8,9-epoxide-GSH (R09409, EC 2.5.1.18). Catalysed by prostaglandin-H2 D-isomerase / glutathione transferase: HPGDS; glutathione S-transferase kappa 1: GSTK1.
7,12-Dimethylbenz[a]anthracene => 1a,11b-Dihydro-4,9-dimethylbenz[a]anthra[3,4-b]oxirene. 7,12-Dimethylbenz[a]anthracene + Oxygen + NADPH + H+ <=> 1a,11b-Dihydro-4,9-dimethylbenz[a]anthra[3,4-b]oxirene + H2O + NADP+ (R09416, EC 1.14.14.1). Catalysed by cytochrome P450 family 1 subfamily B1: CYP1B1.
trans-3,4-Dihydro-3,4-dihydroxy-7,12-dimethylbenz[a]anthracene => (1aalpha,2beta,3alpha,11calpha)-1a,2,3,11c-Tetrahydro-6,11-dimethylbenzo[6,7]phenanthro[3,4-b]oxirene-2,3-diol. trans-3,4-Dihydro-3,4-dihydroxy-7,12-dimethylbenz[a]anthracene + Oxygen + NADPH + H+ <=> (1aalpha,2beta,3alpha,11calpha)-1a,2,3,11c-Tetrahydro-6,11-dimethylbenzo[6,7]phenanthro[3,4-b]oxirene-2,3-diol + H2O + NADP+ (R09418, EC 1.14.14.1). Catalysed by cytochrome P450 family 1 subfamily B1: CYP1B1.
4-(N-Nitrosomethylamino)-1-(3-pyridyl)-1-butanone => 4-(Methylnitrosamino)-1-(3-pyridyl)-1-butanol. 4-(N-Nitrosomethylamino)-1-(3-pyridyl)-1-butanone + NADPH + H+ <=> 4-(Methylnitrosamino)-1-(3-pyridyl)-1-butanol + NADP+ (R09420, EC 1.1.1.146, 1.1.1.184). Catalysed by carbonyl reductase 1: 138728523; corticosteroid 11-beta-dehydrogenase isozyme 1: 138730471, 138730715, HSD11B1L (138731696).
7,12-Dimethylbenz[a]anthracene => 7,12-Dimethylbenz[a]anthracene 5,6-oxide. 7,12-Dimethylbenz[a]anthracene + Oxygen + NADPH + H+ <=> 7,12-Dimethylbenz[a]anthracene 5,6-oxide + H2O + NADP+ (R09442, EC 1.14.14.1). Catalysed by cytochrome P450 family 1 subfamily B1: CYP1B1.

This pathway is Metabolism of xenobiotics by cytochrome P450 - Phaenicophaeus curvirostris (chestnut-breasted malkoha).
KEGG pathway pcur00980
Class: Metabolism > Xenobiotics biodegradation and metabolism
